# RNA biosynthesis > transcriptional regulation > AHL transcription factor superfamily > clade-A transcription factor (AHL)

Organism: Lactuca sativa
Source: MapMan bin assignment (PLAZA 5.0)

Genes assigned to this bin (15):
Lsat_1_v5_gn_6_10180, Lsat_1_v5_gn_6_106180, Lsat_1_v5_gn_1_84941, Lsat_1_v5_gn_9_64101, Lsat_1_v5_gn_3_17241, Lsat_1_v5_gn_6_64241, Lsat_1_v5_gn_8_2621, Lsat_1_v5_gn_3_133220, Lsat_1_v5_gn_9_75400, Lsat_1_v5_gn_7_10820, Lsat_1_v5_gn_9_48201, Lsat_1_v5_gn_3_5261, Lsat_1_v5_gn_1_14440, Lsat_1_v5_gn_0_141, Lsat_1_v5_gn_5_22460

Identifier: 15.5.8.1
Parent bin: RNA biosynthesis > transcriptional regulation > AHL transcription factor superfamily
